Porphyrin metabolism - Thiomicrospira sp. S5
KEGG pathway thio00860
Organism: Thiomicrospira sp. S5 (Prokaryotes > Bacteria > other Gammaproteobacteria > Thiomicrospira)
Derived from the reference map by orthology, which does not show that the pathway is active here.
Class: Metabolism > Metabolism of cofactors and vitamins

Heme biosynthesis, plants and bacteria, glutamate => heme (module M00121, complete in this genome)
(1) L-Glutamate => L-Glutamyl-tRNA(Glu). tRNA(Glu) + L-Glutamate + ATP <=> L-Glutamyl-tRNA(Glu) + Diphosphate + AMP (R05578, EC 6.1.1.17). Catalysed by glutamyl-tRNA synthetase: AYJ59_07175.
(2) L-Glutamyl-tRNA(Glu) => (S)-4-Amino-5-oxopentanoate. L-Glutamyl-tRNA(Glu) + NADPH + H+ <=> (S)-4-Amino-5-oxopentanoate + tRNA(Glu) + NADP+ (R04109, EC 1.2.1.70). Catalysed by glutamyl-tRNA reductase: AYJ59_11335.
(3) (S)-4-Amino-5-oxopentanoate => 5-Aminolevulinate. 5-Aminolevulinate <=> (S)-4-Amino-5-oxopentanoate (R02272, EC 5.4.3.8). Catalysed by glutamate-1-semialdehyde 2,1-aminomutase: AYJ59_05455.
(4) 5-Aminolevulinate => Porphobilinogen. 2 5-Aminolevulinate <=> Porphobilinogen + 2 H2O (R00036, EC 4.2.1.24). Catalysed by porphobilinogen synthase: AYJ59_12555.
(5) Porphobilinogen => Hydroxymethylbilane. 4 Porphobilinogen + H2O <=> Hydroxymethylbilane + 4 Ammonia (R00084, EC 2.5.1.61). Catalysed by hydroxymethylbilane synthase: AYJ59_12840.
(6) Hydroxymethylbilane => Uroporphyrinogen III. Hydroxymethylbilane <=> Uroporphyrinogen III + H2O (R03165, EC 4.2.1.75). Catalysed by uroporphyrinogen-III synthase: AYJ59_12835.
(7) Uroporphyrinogen III => Coproporphyrinogen III. Uroporphyrinogen III <=> Coproporphyrinogen III + 4 CO2 (R03197, EC 4.1.1.37). Catalysed by uroporphyrinogen decarboxylase: hemE (AYJ59_12750).
(8) Coproporphyrinogen III => Protoporphyrinogen IX. Coproporphyrinogen III + Oxygen <=> Protoporphyrinogen IX + 2 CO2 + 2 H2O (R03220, EC 1.3.3.3). Catalysed by coproporphyrinogen III oxidase: AYJ59_00510. Alternatively: Coproporphyrinogen III + 2 S-Adenosyl-L-methionine <=> Protoporphyrinogen IX + 2 CO2 + 2 L-Methionine + 2 5'-Deoxyadenosine (R06895, EC 1.3.98.3). Catalysed by oxygen-independent coproporphyrinogen III oxidase: AYJ59_10690.
(9) Protoporphyrinogen IX => Protoporphyrin. Protoporphyrinogen IX + 3 Acceptor <=> Protoporphyrin + 3 Reduced acceptor (R12605, EC 1.3.99.-). Catalysed by protoporphyrinogen IX oxidase: AYJ59_06655.
(10) Protoporphyrin => Heme. Protoporphyrin + Fe2+ <=> Heme + 2 H+ (R00310, EC 4.98.1.1). Catalysed by protoporphyrin/coproporphyrin ferrochelatase: hemH (AYJ59_02845), hemH (AYJ59_03815).

Siroheme biosynthesis, glutamyl-tRNA => siroheme (module M00846, complete in this genome)
(1) L-Glutamyl-tRNA(Glu) => (S)-4-Amino-5-oxopentanoate. Reaction R04109 (AYJ59_11335), as in step 2 of module M00121.
(2) (S)-4-Amino-5-oxopentanoate => 5-Aminolevulinate. Reaction R02272 (AYJ59_05455), as in step 3 of module M00121.
(3) 5-Aminolevulinate => Porphobilinogen. Reaction R00036 (AYJ59_12555), as in step 4 of module M00121.
(4) Porphobilinogen => Hydroxymethylbilane. Reaction R00084 (AYJ59_12840), as in step 5 of module M00121.
(5) Hydroxymethylbilane => Uroporphyrinogen III. Reaction R03165 (AYJ59_12835), as in step 6 of module M00121.
(6) Uroporphyrinogen III => Precorrin 2. 2 S-Adenosyl-L-methionine + Uroporphyrinogen III <=> 2 S-Adenosyl-L-homocysteine + Precorrin 2 (R03194, EC 2.1.1.107). Catalysed by uroporphyrin-III C-methyltransferase / precorrin-2 dehydrogenase / sirohydrochlorin ferrochelatase: cysG (AYJ59_01470).
(7) Precorrin 2 => Sirohydrochlorin. Precorrin 2 + NAD+ <=> Sirohydrochlorin + NADH + H+ (R03947, EC 1.3.1.76). Catalysed by uroporphyrin-III C-methyltransferase / precorrin-2 dehydrogenase / sirohydrochlorin ferrochelatase: cysG.
(8) Sirohydrochlorin => Siroheme. Siroheme + 2 H+ <=> Fe2+ + Sirohydrochlorin (R02864, EC 4.99.1.4). Catalysed by uroporphyrin-III C-methyltransferase / precorrin-2 dehydrogenase / sirohydrochlorin ferrochelatase: cysG.

Further reactions
Cob(II)yrinate a,c diamide => Adenosyl cobyrinate a,c diamide. 2 ATP + 2 Cob(II)yrinate a,c diamide + [Reduced NADPH---hemoprotein reductase] <=> 2 Triphosphate + 2 Adenosyl cobyrinate a,c diamide + [Oxidized NADPH---hemoprotein reductase] (R12184, EC 2.5.1.17). Catalysed by cob(I)alamin adenosyltransferase: AYJ59_08440.
Adenosyl cobyrinate a,c diamide => Adenosyl cobyrinate hexaamide. Adenosyl cobyrinate a,c diamide + 4 L-Glutamine + 4 ATP + 4 H2O <=> Adenosyl cobyrinate hexaamide + 4 L-Glutamate + 4 Orthophosphate + 4 ADP (R05225, EC 6.3.5.10). Catalysed by adenosylcobyric acid synthase: AYJ59_08435.
Coproporphyrin III => Fe-coproporphyrin III. Fe-coproporphyrin III + 2 H+ <=> Coproporphyrin III + Fe2+ (R11329, EC 4.99.1.9). Catalysed by protoporphyrin/coproporphyrin ferrochelatase: hemH.
Cob(I)yrinate a,c diamide => Adenosyl cobyrinate a,c diamide. Cob(I)yrinate a,c diamide + ATP <=> Adenosyl cobyrinate a,c diamide + Triphosphate (R05220, EC 2.5.1.17). Catalysed by cob(I)alamin adenosyltransferase: AYJ59_08440.
Uroporphyrinogen I => Coproporphyrinogen I. Uroporphyrinogen I <=> Coproporphyrinogen I + 4 CO2 (R04972, EC 4.1.1.37). Catalysed by uroporphyrinogen decarboxylase: hemE.
Fe2+ => Fe3+. Oxygen + 4 Fe2+ + 4 H+ <=> 4 Fe3+ + 2 H2O (R00078, EC 1.16.3.1). Catalysed by bacterioferritin: AYJ59_04840.
Heme => Biliverdin-IX-delta + Fe2+. Heme + 3 Reduced acceptor + 3 Oxygen <=> Biliverdin-IX-delta + CO + Fe2+ + 3 Acceptor + 3 H2O (R11816, EC 1.14.99.58). Catalysed by heme oxygenase (biliverdin-IX-beta and delta-forming): AYJ59_12375.
Heme => Biliverdin-IX-beta + Fe2+. Heme + 3 Reduced acceptor + 3 Oxygen <=> Biliverdin-IX-beta + CO + Fe2+ + 3 Acceptor + 3 H2O (R11817, EC 1.14.99.58). Catalysed by heme oxygenase (biliverdin-IX-beta and delta-forming): AYJ59_12375.
Cob(I)alamin => Cobamide coenzyme. ATP + Cob(I)alamin <=> Triphosphate + Cobamide coenzyme (R01492, EC 2.5.1.17). Catalysed by cob(I)alamin adenosyltransferase: AYJ59_08440.
Cobinamide => Adenosyl cobinamide. ATP + Cobinamide <=> Triphosphate + Adenosyl cobinamide (R07268, EC 2.5.1.17). Catalysed by cob(I)alamin adenosyltransferase: AYJ59_08440.

Modules complete in this genome
Heme biosynthesis, plants and bacteria, glutamate => heme (M00121)
Siroheme biosynthesis, glutamyl-tRNA => siroheme (M00846)
